Cysteine biosynthesis in Chamaesiphon minutus PCC 6605

Genome GCF_000317145.1 (Cyanobacteriota); 6 of 8 orthologous groups present.

- MET3, Sulfate adenylyltransferase small subunit (COG2046; EC 2.7.7.4): CHA6605_RS14520 (WP_015160203.1, 389 aa)
  sulfate + ATP + H(+) = adenosine 5'-phosphosulfate + diphosphate
- CysC, Adenylylsulfate kinase (COG0529; EC 2.7.1.25): CHA6605_RS27960 (WP_015162716.1, 198 aa)
  adenosine 5'-phosphosulfate + ATP = 3'-phosphoadenylyl sulfate + ADP + H(+)
- CysH, Phosphoadenylyl sulfate (PAPS) reductase (COG0175; EC 1.8.4.8): CHA6605_RS06275 (WP_015158665.1, 241 aa), CHA6605_RS15915 (WP_015160443.1, 516 aa)
  [thioredoxin]-disulfide + sulfite + adenosine 3',5'-bisphosphate + 2 H(+) = [thioredoxin]-dithiol + 3'-phosphoadenylyl sulfate
- CysI, Sulfite reductase beta subunit (hemoprotein) (COG0155; EC 1.8.1.2): CHA6605_RS16775 (WP_015160599.1, 581 aa), CHA6605_RS21350 (WP_015161463.1, 509 aa), CHA6605_RS24800 (WP_157260099.1, 479 aa)
  hydrogen sulfide + 3 NADP(+) + 3 H2O = sulfite + 3 NADPH + 4 H(+)
- CysE, Serine acetyltransferase (COG1045; EC 2.3.1.30): CHA6605_RS00140 (WP_232432152.1, 285 aa), CHA6605_RS02440 (WP_015157964.1, 161 aa), CHA6605_RS20535 (WP_015161310.1, 251 aa), CHA6605_RS31410 (WP_015158748.1, 262 aa)
  L-serine + acetyl-CoA = O-acetyl-L-serine + CoA
- CysK, Cysteine synthase (COG0031; EC 2.5.1.47): CHA6605_RS02275 (WP_015157933.1, 324 aa), CHA6605_RS06740 (WP_015158746.1, 309 aa), CHA6605_RS13380 (WP_015159973.1, 316 aa)
  O-acetyl-L-serine + hydrogen sulfide = L-cysteine + acetate
Not found in this genome: CysN (COG2895), CysJ (COG0369)
